L-homocysteine biosynthesis in Effusibacillus lacus

Class: Amino-acid biosynthesis. Proteins placed by automatic annotation (unreviewed entries).

Sub-pathway: L-homocysteine from S-adenosyl-L-homocysteine
Step 1 of 1: adenosylhomocysteinase (EC 3.13.2.1). Genes: ahcY (EFBL_0419, A0A292YJY7)
  S-adenosyl-L-homocysteine + H2O = L-homocysteine + adenosine [RHEA:21708]
